Regulon: PK18387.1 targets
Species: Cannabis sativa
Database: PlantRegMap
Method: promoter scan with the factor's binding motif, no further support

Genes with the motif in their promoter (569):
PK00053.1, PK00053.1_3, PK00053.1_5, PK00145.1, PK00153.2_2, PK00170.1, PK00335.1_3, PK00345.3, PK00345.3_2, PK00374.1, PK00449.1_4, PK00449.2, PK00585.2, PK00600.1_3, PK00600.2_2, PK00763.2, PK00763.2_2, PK01023.14_88, PK01023.15_3, PK01023.22_2, PK01042.1_6, PK01220.1_2, PK01247.1_4, PK01247.2_4, PK01247.3_3,
PK01269.6, PK01324.3, PK01388.3_3, PK01487.1_328, PK01538.3_8, PK01538.3_9, PK01590.2, PK01627.1, PK01641.1_10, PK01708.3, PK01708.3_2, PK01733.2, PK01733.2_2, PK01733.2_3, PK01733.4, PK01733.4_2, PK01733.4_3, PK01761.1, PK01762.1, PK01853.1_2, PK01885.1, PK01903.1, PK01912.1, PK01923.1_4, PK01923.2_2,
PK01923.2_3, PK02033.2_2, PK02033.3, PK02129.4, PK02327.1, PK02351.2, PK02464.1, PK02464.1_2, PK02652.1, PK02652.1_2, PK02677.1_102, PK02677.1_114, PK02677.1_115, PK02677.1_59, PK02677.2_129, PK02677.2_142, PK02677.2_143, PK02677.2_54, PK02677.2_70, PK02789.1_2, PK02796.1_2, PK02803.1, PK02803.1_2, PK02817.1, PK02817.2,
PK02817.3, PK02987.4_246, PK03027.1, PK03037.1, PK03100.2_3, PK03100.2_6, PK03104.1, PK03107.3_5, PK03149.1_2, PK03203.1, PK03209.3, PK03209.3_2, PK03209.3_3, PK03295.1_3, PK03362.1_2, PK03492.1_3, PK03549.1, PK03549.1_2, PK03611.1_2, PK03611.1_3, PK03781.1, PK04273.2, PK04385.1, PK04473.1_2, PK04473.1_3,
PK04639.4, PK04639.4_2, PK04707.1, PK04759.1_2, PK04759.4_2, PK04850.1, PK04850.2, PK04880.1, PK04944.1, PK04960.1, PK04960.1_2, PK04971.2, PK05025.1, PK05025.1_2, PK05069.1_3, PK05069.2_2, PK05069.2_4, PK05095.1, PK05101.2_3, PK05127.1, PK05334.1, PK05359.1, PK05455.1, PK05505.2, PK05532.1,
PK05649.1_2, PK05678.2_2, PK05757.1, PK05866.2_2, PK05936.1, PK05988.1, PK06000.1_2, PK06093.1, PK06147.1, PK06182.1, PK06229.1, PK06229.1_2, PK06237.1_2, PK06313.2, PK06337.1, PK06337.2, PK06412.1, PK06486.1, PK06486.1_2, PK06496.1, PK06496.2, PK06529.1, PK06536.1_17, PK06578.1, PK06599.1,
PK06599.1_2, PK06679.1, PK06682.1_3, PK06693.1_7, PK06693.3_3, PK06710.1, PK06814.1, PK06828.1, PK06930.1_2, PK06930.2_2, PK06935.1, PK06935.1_2, PK07040.1_16, PK07072.1, PK07086.1_5, PK07267.1, PK07279.1_2, PK07279.1_7, PK07279.2, PK07279.2_2, PK07336.1_3, PK07388.1_4, PK07395.1, PK07395.1_2, PK07407.1_2,
PK07450.2_2, PK07472.1, PK07478.2, PK07530.1, PK07551.1_2, PK07551.2, PK07790.2, PK08012.1_2, PK08115.1, PK08138.1, PK08306.1, PK08426.1, PK08453.1, PK08458.1, PK08476.1, PK08727.1, PK08753.1, PK08753.1_2, PK08761.1, PK08761.2, PK09031.1, PK09031.2, PK09195.1_2, PK09198.3, PK09198.4,
PK09226.1, PK09397.1, PK09397.1_2, PK09506.1_4, PK09506.2_4, PK09612.1, PK09612.1_3, PK09629.1, PK09651.2, PK09709.1, PK09820.1_3, PK09886.1, PK09934.2, PK09982.1_2, PK10011.3, PK10173.1_2, PK10223.1, PK10223.2, PK10319.1_2, PK10319.1_3, PK10433.3, PK10433.3_2, PK10443.1_2, PK10443.1_3, PK10443.2,
PK10443.2_2, PK10676.2_2, PK10746.7, PK10908.1, PK10908.1_2, PK10908.2, PK10956.2, PK10975.1_2, PK10975.2, PK11093.1, PK11131.1, PK11322.1_2, PK11344.1, PK11354.1, PK11476.2, PK11476.2_2, PK11492.1, PK11493.1, PK11493.1_2, PK11493.2, PK11493.2_2, PK11599.1_3, PK11599.1_4, PK11692.1, PK11762.1,
PK11950.1, PK12059.1_2, PK12059.2, PK12242.1, PK12347.1, PK12347.2, PK12347.2_2, PK12422.1, PK12466.1, PK12608.1, PK12608.1_2, PK12707.1_2, PK12707.2_4, PK12769.2_2, PK12786.1, PK12875.1_2, PK12888.1, PK12994.1, PK12994.2, PK13036.1_2, PK13036.2_2, PK13060.1, PK13060.1_2, PK13085.1_2, PK13197.1,
PK13197.1_2, PK13243.1_6, PK13243.1_7, PK13280.6_2, PK13327.1, PK13355.1, PK13508.1_4, PK13609.1, PK13663.1_2, PK13710.1_3, PK13754.1_4, PK13754.2, PK13764.1, PK13764.1_2, PK13764.2, PK13764.2_2, PK13777.1, PK13858.1, PK13865.3, PK13865.3_2, PK13874.1, PK13903.1_2, PK13935.1_3, PK13943.1, PK14112.1,
PK14112.1_4, PK14283.1_3, PK14283.1_4, PK14283.1_5, PK14283.2_3, PK14283.2_4, PK14283.2_5, PK14292.1, PK14292.1_2, PK14292.1_3, PK14341.1, PK14385.1, PK14431.1, PK14431.1_2, PK14451.1_4, PK14548.1_16, PK14548.1_9, PK14627.1, PK14640.1_2, PK14641.1_5, PK14641.2, PK14650.1, PK14650.1_4, PK14650.2, PK14650.2_3,
PK14895.1_2, PK14959.1, PK15117.1, PK15392.1_2, PK15392.2, PK15392.2_2, PK15429.1, PK15491.1_6, PK15491.2_5, PK15499.1_2, PK15581.1, PK15592.1_2, PK15657.1_2, PK15658.1, PK15658.2, PK15691.1_2, PK15760.1, PK15857.1, PK16158.1, PK16158.1_2, PK16250.4_4, PK16264.1_2, PK16299.1_267, PK16299.1_313, PK16299.1_319,
PK16299.1_40, PK16401.1_2, PK16401.1_3, PK16401.1_4, PK16539.1, PK16539.1_2, PK16744.1, PK16895.1_2, PK16895.2, PK16962.1_2, PK16962.1_3, PK17038.1, PK17114.1_8, PK17241.2, PK17246.1_3, PK17287.1, PK17367.1_3, PK17387.1, PK17415.1, PK17415.1_3, PK17415.2, PK17415.2_3, PK17525.1, PK17564.1_3, PK17751.3,
PK18026.1, PK18030.1, PK18116.1, PK18155.1, PK18196.1, PK18383.1_2, PK18433.1_3, PK18686.1, PK18686.1_2, PK18768.1, PK18768.1_2, PK18787.1, PK18864.1, PK18998.1, PK19030.1_2, PK19030.1_4, PK19038.1, PK19064.1, PK19064.1_2, PK19117.1, PK19173.3_60, PK19175.2, PK19373.1_4, PK19439.1, PK19439.1_2,
PK19439.2_2, PK19821.1_5, PK19821.1_6, PK19955.1_2, PK19994.1, PK19994.1_2, PK20030.1_2, PK20133.1_2, PK20237.1_2, PK20271.1, PK20294.1_2, PK20329.1, PK20401.1_2, PK20401.2_2, PK20443.1, PK20444.1_2, PK20504.1_2, PK20504.2_2, PK20550.1, PK20552.2, PK20552.2_2, PK20629.1_3, PK20757.1, PK20818.1_2, PK20982.1,
PK21011.1, PK21057.1, PK21215.1, PK21242.1, PK21245.1_4, PK21323.1_6, PK21535.1, PK21540.1, PK21636.1_3, PK21686.1, PK21744.1, PK21744.1_2, PK21781.1_3, PK21804.1, PK21822.1_2, PK21834.1, PK21857.1, PK21925.1, PK22007.2, PK22046.1, PK22167.1, PK22184.1, PK22184.2, PK22280.1, PK22289.1_3,
PK22326.1, PK22326.1_2, PK22357.1, PK22357.1_2, PK22439.1, PK22538.1_2, PK22913.3, PK22986.1, PK22986.1_2, PK22986.1_3, PK22986.1_4, PK22986.1_7, PK22986.1_8, PK23339.1, PK23536.1_2, PK23536.1_3, PK23641.1, PK23649.1, PK23680.1, PK23770.1, PK23862.1, PK23862.1_2, PK24186.1, PK24197.1, PK24197.1_2,
PK24197.1_3, PK24322.1, PK24352.1, PK24352.1_2, PK24352.1_3, PK24383.1, PK24547.1_3, PK24571.2, PK24599.2, PK24650.1, PK24674.1, PK24859.1_2, PK24929.1, PK24929.1_2, PK24940.1, PK24959.2, PK25245.1, PK25263.1, PK25305.1, PK25306.1, PK25332.1_2, PK25454.1, PK25468.1, PK25566.2, PK25566.2_2,
PK25580.1_2, PK25596.1, PK25696.1_3, PK25834.1_90, PK25853.1, PK25901.1, PK25901.1_2, PK25995.1_5, PK26013.1, PK26127.1, PK26195.1, PK26238.1_2, PK26286.1, PK26413.1, PK26413.1_2, PK26538.1, PK26538.1_2, PK26646.1, PK26646.1_2, PK26669.1, PK26786.1, PK26935.1, PK26938.1_2, PK26965.1_3, PK27113.1,
PK27288.1, PK27288.1_2, PK27292.1, PK27343.1, PK27371.1_2, PK27416.2, PK27426.1_2, PK27691.1, PK27778.1_2, PK27881.1, PK27975.1, PK27976.1, PK28067.1_4, PK28101.1, PK28184.1_5, PK28216.1_3, PK28216.1_4, PK28231.1, PK28332.1, PK28358.1_3, PK28495.1_2, PK28542.1, PK28620.1, PK28731.1_3, PK28755.1_3,
PK28797.1, PK28890.1, PK28977.1, PK28977.1_2, PK28986.1, PK29092.1, PK29092.1_2, PK29107.1, PK29199.1, PK29244.1, PK29338.1, PK29338.1_2, PK29416.1, PK29503.1, PK29619.1, PK29619.1_2, PK29636.1, PK29735.1, PK29829.1_2
